One subsystem of EMBL GEMs Pseudarcicella hirudinis E92 LMG 26720 CCM 7988, a genome-scale metabolic model of Pseudarcicella hirudinis E92 LMG 26720 CCM 7988: 13 reactions and 14 genes.
The model file names no subsystems; reactions are grouped by the subsystem or pathway that their identifiers have in BiGG, VMH, KEGG or MetaCyc, so a group may be only a fragment of its pathway.

1. Glucose dehydrogenase (ubiquinone-8 as acceptor)
   Ubiquinone-8 [cytosol] + D-Glucose [extracellular space] + H2O [extracellular space] => Ubiquinol-8 [cytosol] + D-Gluconate [extracellular space] + H+ [extracellular space]
   Genes: WP_092016600.1

2. Glucose dehydrogenase (ubiquinone-8 as acceptor) (periplasm)
   Ubiquinone-8 [cytosol] + D-Glucose [periplasm] + H2O [periplasm] => Ubiquinol-8 [cytosol] + D-Gluconate [periplasm] + H+ [periplasm]
   Genes: WP_092016600.1 or WP_092019166.1

3. NADH dehydrogenase (menaquinone-8 & 0 protons)
   H+ + Menaquinone 8 + NADH => Menaquinol 8 + NAD+  (cytosol)
   Genes: WP_092018741.1

4. NADH dehydrogenase (ubiquinone-8 )
   H+ + NADH + Ubiquinone-8 => NAD+ + Ubiquinol-8  (cytosol)
   Genes: WP_092014580.1 or WP_092018741.1

5. NADPH Quinone Reductase (Ubiquinone-8)
   H+ + NADPH + Ubiquinone-8 => NADP+ + Ubiquinol-8  (cytosol)
   Genes: WP_092010342.1 or WP_092015321.1

6. NADPH Quinone Reductase (Menaquinone-8)
   H+ + Menaquinone 8 + NADPH => Menaquinol 8 + NADP+  (cytosol)
   Genes: WP_092015321.1

7. Nitrite Reductase (NADH), EC 1.7.1.4
   5 H+ + 3 NADH + Nitrite => 2 H2O + 3 NAD+ + Ammonium  (cytosol)
   Genes: WP_092019108.1 and WP_092019136.1

8. QRr
   H+ + NADPH + Ubiquinone => NADP+ + Ubiquinol  (cytosol)
   Genes: WP_092017767.1

9. Thioredoxin reductase (NADPH), EC 1.8.1.9
   H+ + NADPH + Oxidized thioredoxin => NADP+ + Reduced thioredoxin  (cytosol)
   Genes: WP_092015905.1 or WP_092018620.1 or WP_092019127.1 or WP_092019538.1 or WP_092019664.1 or (WP_092015905.1 and WP_092018620.1) or (WP_092015905.1 and WP_092019664.1)

10. NADH dehydrogenase (demethylmenaquinone-8 & 0 protons)
   2-Demethylmenaquinone 8 + H+ + NADH => 2-Demethylmenaquinol 8 + NAD+  (cytosol)
   Genes: WP_092018741.1

11. Trimethylamine N-oxide reductase (demethylmenaquinol 8)
   2-Demethylmenaquinol 8 [cytosol] + H+ [extracellular space] + Trimethylamine N-oxide [extracellular space] => 2-Demethylmenaquinone 8 [cytosol] + H2O [extracellular space] + Trimethylamine [extracellular space]

12. NADPH Quinone Reductase (2-Demethylmenaquinone-8)
   2-Demethylmenaquinone 8 + H+ + NADPH => 2-Demethylmenaquinol 8 + NADP+  (cytosol)
   Genes: WP_092015321.1

13. Thiosulfate Dehydrogenase Demethylmenaquinol 8  periplasm
   2-Demethylmenaquinol 8 [cytosol] + 2 H+ [periplasm] + Thiosulfate [periplasm] => 2-Demethylmenaquinone 8 [cytosol] + 2 H+ [cytosol] + Hydrogen sulfide [periplasm] + Sulfite [periplasm]

Subsystem: Oxidative Phosphorylation